One subsystem of EMBL GEMs Rhodococcus kyotonensis KB10, a genome-scale metabolic model of Rhodococcus kyotonensis KB10: 14 reactions and 19 genes.
The model file names no subsystems; reactions are grouped by the subsystem or pathway that their identifiers have in BiGG, VMH, KEGG or MetaCyc, so a group may be only a fragment of its pathway.

1. Aspartate kinase, EC 2.7.2.4
   L-Aspartate + ATP <-> 4-Phospho-L-aspartate + ADP  (cytosol)
   Genes: WP_068426679.1

2. Aspartate-semialdehyde dehydrogenase, EC 1.2.1.11
   L-Aspartate 4-semialdehyde + Nicotinamide adenine dinucleotide phosphate + Phosphate <-> 4-Phospho-L-aspartate + H+ + Nicotinamide adenine dinucleotide phosphate - reduced  (cytosol)
   Genes: WP_068426676.1

3. L-allo-threonine dehydrogenase, EC 1.1.1.381
   L-Allo-threonine + Nicotinamide adenine dinucleotide phosphate <-> L-2-Amino-3-oxobutanoate + H+ + Nicotinamide adenine dinucleotide phosphate - reduced  (cytosol)
   Genes: WP_068427378.1

4. Homoserine dehydrogenase (NADPH), EC 1.1.1.3
   L-Homoserine + Nicotinamide adenine dinucleotide phosphate <-> L-Aspartate 4-semialdehyde + H+ + Nicotinamide adenine dinucleotide phosphate - reduced  (cytosol)
   Genes: WP_068429404.1

5. Dihydrodipicolinate synthase
   L-Aspartate 4-semialdehyde + Pyruvate -> 2,3-Dihydrodipicolinate + H+ + 2 H2O  (cytosol)
   Genes: WP_068428848.1 or WP_068431595.1 or WP_084424065.1

6. Dihydrodipicolinate reductase (NADPH), EC 1.3.1.26
   2,3-Dihydrodipicolinate + H+ + Nicotinamide adenine dinucleotide phosphate - reduced -> Nicotinamide adenine dinucleotide phosphate + 2,3,4,5-Tetrahydrodipicolinate  (cytosol)
   Genes: WP_068428834.1

7. Tetrahydrodipicolinate succinylase, EC 2.3.1.117
   H2O + Succinyl-CoA + 2,3,4,5-Tetrahydrodipicolinate -> Coenzyme A + N-Succinyl-2-L-amino-6-oxoheptanedioate  (cytosol)
   Genes: WP_068428007.1

8. Succinyldiaminopimelate transaminase, EC 2.6.1.17
   2-Oxoglutarate + N-Succinyl-LL-2,6-diaminoheptanedioate <-> L-Glutamate + N-Succinyl-2-L-amino-6-oxoheptanedioate  (cytosol)
   Genes: WP_068424786.1 or WP_068427979.1

9. Homoserine kinase, EC 2.7.1.39
   ATP + L-Homoserine -> ADP + H+ + O-Phospho-L-homoserine  (cytosol)
   Genes: WP_068429452.1

10. Threonine synthase, EC 4.2.3.1
   H2O + O-Phospho-L-homoserine -> Phosphate + L-Threonine  (cytosol)
   Genes: WP_068429402.1

11. Succinyl-diaminopimelate desuccinylase, EC 3.5.1.18
   H2O + N-Succinyl-LL-2,6-diaminoheptanedioate -> LL-2,6-Diaminoheptanedioate + Succinate  (cytosol)
   Genes: WP_068421029.1 or WP_068423724.1 or WP_068428012.1

12. Diaminopimelate epimerase, EC 5.1.1.7
   LL-2,6-Diaminoheptanedioate <-> Meso-2,6-Diaminoheptanedioate  (cytosol)
   Genes: WP_068428918.1

13. Diaminopimelate decarboxylase, EC 4.1.1.20
   Meso-2,6-Diaminoheptanedioate + H+ -> CO2 + L-Lysine  (cytosol)
   Genes: WP_068429407.1

14. Lysine decarboxylase, EC 4.1.1.18
   H+ + L-Lysine -> 1,5-Diaminopentane + CO2  (cytosol)
   Genes: WP_068432040.1

Genes: WP_068426676.1, WP_068426679.1, WP_068427378.1, WP_068429407.1, WP_068428918.1, WP_068428834.1, WP_068428848.1, WP_068431595.1, WP_084424065.1, WP_068429404.1, WP_068429452.1, WP_068432040.1, WP_068421029.1, WP_068423724.1, WP_068428012.1, WP_068424786.1, WP_068427979.1, WP_068428007.1, WP_068429402.1

Subsystem: Threonine and Lysine Metabolism